3-deoxy-D-manno-octulosonate biosynthesis in Rufibacter tibetensis

Class: Carbohydrate biosynthesis. Proteins placed by automatic annotation (unreviewed entries).

Sub-pathway: 3-deoxy-D-manno-octulosonate from D-ribulose 5-phosphate
Step 2 of 3: 3-deoxy-8-phosphooctulonate synthase (EC 2.5.1.55). Genes: DC20_16950 (A0A0P0CY49)
  D-arabinose 5-phosphate + phosphoenolpyruvate + H2O = 3-deoxy-alpha-D-manno-2-octulosonate-8-phosphate + phosphate [RHEA:14053]
